Organism: Physcomitrium patens
Source: MapMan bin assignment (PLAZA 5.0)

Genes assigned to this bin (2):
- LOC112278726 (uncharacterized LOC112278726)
- LOC112283998 (uncharacterized LOC112283998)

MapMan bin: Protein modification > cysteine disulfide formation > chloroplast > protein disulfide isomerase (SCO2/CYO1)
Identifier: 18.12.2.3
Parent bin: Protein modification > cysteine disulfide formation > chloroplast
